# Protein biosynthesis > organelle machinery > peptide deformylation

Organism: Oryza alta
Source: MapMan bin assignment (PLAZA 5.0)

Protein biosynthesis > organelle machinery > peptide deformylation > formylmethionine deformylase (PDF) (4):
GWHGAZTO056354 GWHGAZTO004019 GWHGAZTO055730 GWHGAZTO003364

Identifier: 17.7.6
Parent bin: Protein biosynthesis > organelle machinery
Child terms with annotated genes: Protein biosynthesis > organelle machinery > peptide deformylation > formylmethionine deformylase (PDF) (4)
